A KEGG organism pathway
Organism: Rhodovastum atsumiense (Prokaryotes > Bacteria > Alphaproteobacteria > Rhodovastum)
Derived from the reference map by orthology, which does not show that the pathway is active here.

Interactions and regulation (reference wiring, genes placed by orthology)
- RHOA_2291 [ptsI] activates phbH by phosphorylation.
- phbH activates ptsG and RHOA_2293 [manXa] by phosphorylation.
- ptsG is linked to D-Glucose 6-phosphate (relation type not given).
- RHOA_2293 [manXa] is linked to D-Mannose 6-phosphate (relation type not given).
- RHOA_2291 [ptsI] activates fruB(HI/phbH/RHOA_2190 [fruB] by phosphorylation.
- D-Glucose is linked to ptsG (relation type not given).
- D-Mannose is linked to RHOA_2293 [manXa] (relation type not given).
- Nitrogen is linked to RHOA_3177 [ptsN]/RHOA_PA0064 [ptsN] (relation type not given).

Genes
- RHOA_2291: Phosphoenolpyruvate-protein phosphotransferase [K08483; EC 2.7.3.9]
- phbH (RHOA_2292): Phosphocarrier protein HPr [K02784]
- ptsG (RHOA_0163): glucose-specific PTS enzyme IIBC component [K02779; EC 2.7.1.199]
- RHOA_2293: PTS sugar transporter subunit IIA [K02793; EC 2.7.1.191]
- fruB(HI (RHOA_0164): Phosphoenolpyruvate-protein phosphotransferase / Phosphocarrier protein HPr / PTS system fructose-specific EIIA component [K23993; EC 2.7.3.9, 2.7.1.202]
- RHOA_2190: Phosphoenolpyruvate-dihydroxyacetone phosphotransferase; DHA-specific IIA component / DHA-specific phosphocarrier protein HPr / DHA-specific EI component [K23993; EC 2.7.3.9, 2.7.1.202]
- RHOA_4904: Phosphocarrier protein kinase/phosphorylase, nitrogen regulation associated [K08484; EC 2.7.3.9]
- RHOA_3177: PTS sugar transporter subunit IIA [K02806; EC 2.7.1.-]
- RHOA_PA0064: PTS sugar transporter subunit IIA [K02806; EC 2.7.1.-]

The pathway described above: Phosphotransferase system (PTS) - Rhodovastum atsumiense
KEGG pathway rap02060
Class: Environmental Information Processing > Membrane transport
